Glyoxylate and dicarboxylate metabolism in Psychroflexus torquis ATCC 700755
Subsystem of EMBL GEMs Psychroflexus torquis ATCC 700755, a genome-scale metabolic model of Psychroflexus torquis ATCC 700755. It holds 3 reactions and 3 genes.
The model file names no subsystems; reactions are grouped by the subsystem or pathway that their identifiers have in BiGG, VMH, KEGG or MetaCyc, so a group may be only a fragment of its pathway.

1. Formate Dehydrogenase (ferrocytochrome c6) (periplasm) (FDH6pp)
   Formate [cytosol] + 2 Ferricytochrome c6 [periplasm] => CO2 [cytosol] + H+ [cytosol] + 2 Ferrocytochrome c6 [periplasm]

2. Glycine oxidase (GLYO1), EC 1.4.3.19, 1.4.3.3
   Glycine + H2O + O2 => Glyoxylate + Hydrogen peroxide + Ammonium  (cytosol)
   Genes: WP_015023554.1

3. Glyoxylate oxidase (GLXO1)
   Glyoxylate + H2O + NAD+ => 2 H+ + NADH + Oxalate  (cytosol)
   Genes: WP_015022849.1 or WP_015025123.1

Genes: WP_015022849.1, WP_015025123.1, WP_015023554.1